Organism: Mus musculus (translated from human by orthology)

Regulation collected from pathway and interaction resources:
1. Marchf9 (E3 ubiquitin-protein ligase MARCHF9) inhibits [this gene product] [SIGNOR; PMID 19457934]
2. Ilf3 (Interleukin enhancer-binding factor 3) regulates transcription of [this gene product] [TRRUST; PMID 7651394]
3. Rfx5 (DNA-binding protein Rfx5) induces transcription of [this gene product] [ENCODE-distal, ENCODE-proximal, KEGG, TRRUST, DoRothEA confidence A; PMID 11258423]
4. Rfxank (DNA-binding protein RFXANK) induces transcription of [this gene product] [TRRUST; PMID 11258423]
5. Rfxap (Regulatory factor X-associated protein) induces transcription of [this gene product] [TRRUST; PMID 11258423]
6. Transcription factors without a cited paper, each regulates transcription of [this gene product]: Nfya [HOCOMOCO, JASPAR, KEGG, DoRothEA confidence C]; Nfyc [HOCOMOCO, KEGG, DoRothEA confidence C]; Stat1 [KEGG, PAZAR, DoRothEA confidence A]
7. Binding partners, no direction known: Aplp1 [HPRD, SPIKE; PMID 16169070]; Cd74 [HINT, HPRD, IntAct, Lit-BM-17, Macrophage, SPIKE; PMID 16242130, 28364043, 38687785, 25241761, 2391366]; Hcrt [HINT, SPIKE; PMID 14769912, 33961781, 17145710]; Lrif1 [HPRD, SPIKE; PMID 16169070]; Sh3gl2 [HPRD, SPIKE; PMID 16169070, 16713569]; Tle1 [HPRD, SPIKE; PMID 16169070]; Unc119 [HPRD, SPIKE; PMID 16169070]

Target: H2-Aa
Identifier: P01910
Protein name: H-2 class II histocompatibility antigen, A-K alpha chain